UDP-alpha-D-glucuronate biosynthesis in Stieleria neptunia

Class: Nucleotide-sugar biosynthesis. Proteins placed by automatic annotation (unreviewed entries).

Sub-pathway: UDP-alpha-D-glucuronate from UDP-alpha-D-glucose
Step 1 of 1: UDP-glucose 6-dehydrogenase (EC 1.1.1.22). Genes: tuaD (Enr13x_40780, A0A518HTQ0)
  UDP-alpha-D-glucose + 2 NAD(+) + H2O = UDP-alpha-D-glucuronate + 2 NADH + 3 H(+) [RHEA:23596]
